28154.t000003 targets
Ricinus communis, PlantRegMap

Method: promoter motif matches that lie in conserved elements or pass the FunTFBS conservation filter

Targets with a functional binding site (FunTFBS) (5):
28623.t000019, 29638.t000017, 30076.t000187, 30078.t000018, 30170.t000156

Targets with a motif in a conserved element (29):
27964.t000024, 27985.t000035, 28333.t000013, 28717.t000002, 29709.t000012, 29739.t000085, 29784.t000008, 29785.t000036, 29799.t000012, 29811.t000014, 29813.t000100, 29828.t000003, 29900.t000017, 29900.t000086, 29912.t000141, 29973.t000009, 29976.t000019, 29983.t000211, 30025.t000011, 30068.t000043, 30078.t000112, 30131.t000439, 30169.t000334, 30170.t000181, 30170.t000229,
30170.t000428, 30174.t000159, 30201.t000004, 30225.t000021
